A KEGG organism pathway
Organism: Arsenophonus sp. aPb (Prokaryotes > Bacteria > Enterobacteria > Arsenophonus)
Projected from a reference pathway through KEGG orthologs, so not all of it need apply to this organism.
Only part of this genome's gene assignments is listed here.

Reactions
- Benzoyl phosphate => Benzoate. Benzoyl phosphate + H2O <=> Benzoate + Orthophosphate (R01421, EC 3.6.1.7). Catalysed by acylphosphatase: yccX (QE177_05435).

This pathway is Aminobenzoate degradation - Arsenophonus sp. aPb.
KEGG pathway arse00627
Class: Metabolism > Xenobiotics biodegradation and metabolism
